Corynebacterium pseudotuberculosis Cp13
=======================================

Carbohydrate-active enzymes of this genome, by CAZy family (locus or protein name [GenBank protein]).
Taxonomy ID: 1719
Lineage: cellular organisms; Bacteria; Bacillati; Actinomycetota; Actinomycetes; Mycobacteriales; Corynebacteriaceae; Corynebacterium
Glycoside Hydrolases (GH) in 18 proteins; GlycosylTransferases (GT) in 26 proteins; Carbohydrate Esterases (CE) in 5 proteins; Carbohydrate-Binding Modules (CBM) in 3 proteins

GH3
  CpCP13_1977 (NagA) [ANQ78127.1]
GH13
  CpCP13_0051 (MalL) [ANQ76229.1]
  CpCP13_0872 (GlgE) [ANQ77045.1]
GH15
  CpCP13_2070 [ANQ78219.1]
GH18
  CpCP13_1934 [ANQ78085.1]
GH25
  CpCP13_0070 [ANQ76248.1]
GH32
  CpCP13_0800 (ScrB) [ANQ76973.1]
GH33
  CpCP13_0395 (NanH) [ANQ76571.1]
GH76
  CpCP13_1902 [ANQ78054.1]
GH77
  CpCP13_1570 (MalQ) [ANQ77728.1]
GH183
  CpCP13_0198 [ANQ76375.1]
GHnc
  CpCP13_0695 (RpfB) [ANQ76869.1]
  CpCP13_0606 (RpfA) [ANQ76780.1]
  CpCP13_0728 (LpqU) [ANQ76901.1]
  CpCP13_0629 [ANQ76803.1]
GT2
  CpCP13_0512 (WbbL) [ANQ76686.1]
  CpCP13_2004 (Glft1) [ANQ78154.1]
  CpCP13_1048 (Ppm1) [ANQ77212.1]
  CpCP13_0114 (Glft1) [ANQ76292.1]
GT4
  CpCP13_0264 (MshA) [ANQ76441.1]
  CpCP13_1450 (PimB) [ANQ77609.1]
  CpCP13_0802 (GlgA) [ANQ76975.1]
  CpCP13_0308 (fragment) [ANQ76485.1]
  CpCP13_1983 [ANQ78133.1]
  CpCP13_1218 (PimA) [ANQ77382.1]
GT20
  CpCP13_1792 (OtsA) [ANQ77945.1]
GT28
  CpCP13_1426 (MurG) [ANQ77585.1]
GT35
  CpCP13_1379 (GlgP) [ANQ77539.1]
GT39
  CpCP13_0688 [ANQ76862.1]
GT51
  CpCP13_2079 (Pbp1A) [ANQ78228.1]
  CpCP13_0207 (PbpB) [ANQ76384.1]
GT53
  CpCP13_0105 (EmbC) [ANQ76283.1]
GT81
  CpCP13_0796 [ANQ76969.1]
GT85
  CpCP13_0106 (AftA) [ANQ76284.1]
GT87
  CpCP13_1858 [ANQ78011.1]
  CpCP13_2044 [ANQ78193.1]
  CpCP13_1999 [ANQ78149.1]
GT89
  CpCP13_2001 [ANQ78151.1]
GT119
  CpCP13_1427 (Ftsw1) [ANQ77586.1]
  CpCP13_0040 (FtsW) [ANQ76218.1]
GTnc
  CpCP13_1228 [ANQ77392.1]
CE1
  CpCP13_2000 (CmtB) [ANQ78150.1]
  CpCP13_1998 (CmtC) [ANQ78148.1]
CE9
  CpCP13_2104 (Naga1) [ANQ78253.1]
CE14
  CpCP13_0738 (McA) [ANQ76911.1]
  CpCP13_0783 (MshB) [ANQ76956.1]
CBM48+GH13
  CpCP13_0871 (GlgB) [ANQ77044.1]
  CpCP13_1399 (GlgX) [ANQ77558.1]
  CpCP13_0718 (PulA) [ANQ76891.1]